# Protein homeostasis > ubiquitin-proteasome system > N-degron pathways > Pro/N-degron pathway > GID ubiquitination complex > ubiquitin ligase component GID2

Organism: Olea europaea
Source: MapMan bin assignment (PLAZA 5.0)

Genes assigned to this bin (5):
- Oeu059884.1
- Oeu059814.1
- Oeu010505.1
- Oeu054744.1
- Oeu024996.1

Identifier: 19.2.1.3.1.2
Parent bin: Protein homeostasis > ubiquitin-proteasome system > N-degron pathways > Pro/N-degron pathway > GID ubiquitination complex
